Glycine biosynthesis in Tindallia californiensis

Class: Amino-acid biosynthesis. Proteins placed by automatic annotation (unreviewed entries).

Sub-pathway: glycine from L-serine
Step 1 of 1: glycine hydroxymethyltransferase (EC 2.1.2.1). Genes: glyA (SAMN05192546_10593, A0A1H3NH88)
  (6R)-5,10-methylene-5,6,7,8-tetrahydrofolate + glycine + H2O = (6S)-5,6,7,8-tetrahydrofolate + L-serine [RHEA:15481]
